Organism: Manihot esculenta
Source: MapMan bin assignment (MapMan store resource 540)

Aspartate oxidase (1):
LOC110605392

Quinolinate synthase (2):
LOC110599926 LOC110617622

Quinolinate phosphoribosyl transferase (1):
- LOC110605274 (nicotinate-nucleotide pyrophosphorylase [carboxylating], chloroplastic)

MapMan bin: Coenzyme metabolism > NAD/NADP biosynthesis > de-novo pathway
Identifier: 7.9.1
Parent bin: Coenzyme metabolism > NAD/NADP biosynthesis
Child terms with annotated genes: Coenzyme metabolism > NAD/NADP biosynthesis > de-novo pathway > aspartate oxidase (1); Coenzyme metabolism > NAD/NADP biosynthesis > de-novo pathway > quinolinate synthase (2); Coenzyme metabolism > NAD/NADP biosynthesis > de-novo pathway > quinolinate phosphoribosyl transferase (1)
